A KEGG organism pathway
Organism: Drosophila yakuba (Eukaryotes > Animals > Insects > Diptera)
Genes are placed on KEGG's reference pathway by orthology. The organism may not use every step.

## Interactions and regulation (reference wiring, genes placed by orthology)
- Key: -> activation, -| inhibition, => induced expression, =| repressed expression, --- binding, -+- dissociation, ..> indirect effect, -/- lost interaction, ... state change.
- Dyak_GE19244 [TGFBR1] phosphorylates Dyak_GE17479 [SMAD3]
- the complex of Dyak_GE25564 [SH3GL]/Dyak_GE13854 [SH3GLB1] + Dyak_GE20742 [CBL] --- Dyak_GE12201 [EGFR] group (Dyak_GE12201 [EGFR], Dyak_GE22002 [FGFR2], Dyak_GE25239 [FGFR3], Dyak_GE24970 [IGF1R])
- the complex of Dyak_GE21628 [EPN] + Dyak_GE11419 [EPS15] --- Dyak_GE12201 [EGFR] group
- Dyak_GE20742 [CBL] group (Dyak_GE20742 [CBL], Dyak_GE19920 [NEDD4], Dyak_GE17475 [TRAF6], Dyak_GE11492 [RNF41], Dyak_GE22283 [RNF41], Dyak_GE22867 [RNF41], Dyak_GE11881 [SMURF], Dyak_GE17900 [WWP1]) ubiquitinates Dyak_GE12201 [EGFR] group
- Dyak_GE25962 [VPS45] --- Dyak_GE18739 [RBSN]
- Dyak_GE18739 [RBSN] --- Dyak_GE26217 [EHD1]
- Dyak_GE26217 [EHD1] --- Dyak_GE15507 [RAB11FIP1_2_5]
- Dyak_GE15507 [RAB11FIP1_2_5] --- Dyak_GE25707 [RAB11A]
- Dyak_GE22134 [CHMP5] --- Dyak_GE17698 [VPS4]
- Dyak_GE17698 [VPS4] --- Dyak_GE20937 [VTA1]
- Dyak_GE22409 [CHMP7]/Dyak_GE22410 [CHMP7] --- Dyak_GE22521 [CHMP4A_B]
- Dyak_GE22521 [CHMP4A_B] --- Dyak_GE10546 [PDCD6IP]
- Dyak_Chmp1 --- the complex of Dyak_GE17698 [VPS4] + Dyak_GE20937 [VTA1]; Dyak_GE23653 [CHMP2A]/Dyak_GE21483 [CHMP2B]
- Dyak_GE18175 [HGS] --- Dyak_GE18494 [STAM]
- Dyak_GE15553 [FAM125] --- Dyak_GE10546 [PDCD6IP]

## Genes
- Dyak_GE10244: uncharacterized protein [K12188]
- Dyak_AP-50 (Dyak_GE10302): AP-50, isoform A [K11826]
- Dyak_GE10315: uncharacterized protein, isoform G [K12494]
- Dyak_GE10356: uncharacterized protein, isoform B [K12489]
- Dyak_GE10492: uncharacterized protein, isoform A [K23612]
- Dyak_GE10546: uncharacterized protein [K12200]
- Dyak_GE10579: uncharacterized protein, isoform C [K12482]
- Dyak_GE10613: uncharacterized protein, isoform A [K06564]
- Dyak_Hsp68 (Dyak_GE10832): Hsp68 [K03283]
- Dyak_GE10942: uncharacterized protein, isoform A [K08291; EC 2.7.11.16]
- Dyak_GE11109: uncharacterized protein, isoform A [K17920]
- Dyak_GE11416: uncharacterized protein, isoform A [K05757]
- Dyak_GE11419: uncharacterized protein, isoform D [K12472]
- Dyak_GE11492: uncharacterized protein [K11981; EC 2.3.2.27]
- Dyak_GE11751: uncharacterized protein, isoform A [K04513]
- Dyak_GE11881: uncharacterized protein [K04678; EC 2.3.2.26]
- Dyak_GE12126: uncharacterized protein [K18462]
- Dyak_GE12160: uncharacterized protein [K10364]
- Dyak_GE12197: uncharacterized protein, isoform A [K04679]
- Dyak_GE12201: uncharacterized protein, isoform B [K04361; EC 2.7.10.1]
- Dyak_GE12269: uncharacterized protein [K06069; EC 2.7.11.13]
- Dyak_GE12412: uncharacterized protein [K18461]
- Dyak_GE12432: uncharacterized protein, isoform B [K18443]
- Dyak_GE12480: uncharacterized protein, isoform D [K12562]
- Dyak_GE12980: uncharacterized protein, isoform A [K18441]
- Dyak_GE13085: uncharacterized protein, isoform A [K12487]
- Dyak_Arc-p34 (Dyak_GE13307): Arc-p34 [K05758]
- Dyak_GE13644: uncharacterized protein, isoform A [K07941]
- Dyak_GE13659: uncharacterized protein [K05755]
- Dyak_GE13744: uncharacterized protein [K12480]
- Dyak_GE13767: uncharacterized protein, isoform A [K00889; EC 2.7.1.68]
- Dyak_GE13854: uncharacterized protein, isoform B [K11248]
- Dyak_GE14000: uncharacterized protein [K12195]
- Dyak_GE14079: uncharacterized protein [K10396; EC 5.6.1.3]
- Dyak_GE14166: uncharacterized protein, isoform B [K18468]
- Dyak_GE14244: uncharacterized protein, isoform D [K00889; EC 2.7.1.68]
- Dyak_Arf102F (Dyak_GE14567): Arf102F [K07939]
- Dyak_GE15124: uncharacterized protein, isoform A [K07888]
- Dyak_GE15507: uncharacterized protein, isoform B [K12484]
- Dyak_GE15553: uncharacterized protein, isoform A [K12186]
- Dyak_GE15621: uncharacterized protein, isoform A [K05756]
- Dyak_GE15867: uncharacterized protein [K04393]
- Dyak_GE15964: uncharacterized protein, isoform A [K17260]
- Dyak_GE16016: uncharacterized protein, isoform A [K04646]
- Dyak_GE16139: uncharacterized protein [K11824]
- Dyak_GE16623: uncharacterized protein [K12185]
- Dyak_GE16715: uncharacterized protein [K18466]
- Dyak_GE17235: uncharacterized protein, isoform B [K01528; EC 3.6.5.5]
- Dyak_GE17260: uncharacterized protein [K18465]
- Dyak_GE17342: uncharacterized protein [K07876]
- Dyak_GE17363: uncharacterized protein [K18467]
- Dyak_GE17475: uncharacterized protein [K03175; EC 2.3.2.27]
- Dyak_GE17479: uncharacterized protein [K23605]
- Dyak_GE17646: uncharacterized protein, isoform A [K04237]
- Dyak_GE17670: uncharacterized protein [K10365]
- Dyak_GE17677: uncharacterized protein [K06093]
- Dyak_GE17698: uncharacterized protein [K12196]
- Dyak_GE17866: uncharacterized protein [K07903]
- Dyak_GE17900: uncharacterized protein [K05633; EC 2.3.2.26]
- Dyak_GE18163: uncharacterized protein [K05754]
- Dyak_GE18175: uncharacterized protein, isoform A [K12182]
- Dyak_GE18233: uncharacterized protein [K17917]
- Dyak_GE18494: uncharacterized protein [K04705]
- Dyak_GE18681: uncharacterized protein [K18442]
- Dyak_GE18693: uncharacterized protein, isoform B [K12491]
- Dyak_GE18730: uncharacterized protein [K18463]
- Dyak_GE18739: uncharacterized protein [K12481]
- Dyak_GE19214: uncharacterized protein [K12189]
- Dyak_GE19238: uncharacterized protein [K12486]
- Dyak_GE19244: uncharacterized protein, isoform A [K04674; EC 2.7.11.30]
- Dyak_GE19486: uncharacterized protein, isoform A [K07937]
- Dyak_GE19496: uncharacterized protein, isoform B [K12493]
- Dyak_GE19523: uncharacterized protein, isoform B [K18464]
- Dyak_GE19653: uncharacterized protein [K04645]
- Dyak_GE19725: uncharacterized protein [K12495]
- Dyak_GE19727: uncharacterized protein [K12495]
- Dyak_GE19869: uncharacterized protein [K12475]
- Dyak_GE19877: uncharacterized protein [K12183]
- Dyak_GE19920: uncharacterized protein, isoform D [K10591; EC 2.3.2.26]
- Dyak_GE20055: uncharacterized protein [K12190]
- Dyak_GE20123: uncharacterized protein [K12492]
- Dyak_GE20375: uncharacterized protein [K18584]
- Dyak_GE20468: uncharacterized protein, isoform B [K19476]
- Dyak_GE20600: uncharacterized protein, isoform A [K05704; EC 2.7.10.2]
- Dyak_GE20742: uncharacterized protein [K04707; EC 2.3.2.27]
- Dyak_GE20792: uncharacterized protein, isoform E [K01115; EC 3.1.4.4]
- Dyak_GE20937: uncharacterized protein [K12199]
- Dyak_GE21483: uncharacterized protein [K12192]
- Dyak_GE21628: uncharacterized protein, isoform F [K12471]
- Dyak_GE21989: uncharacterized protein, isoform A [K03283]
- Dyak_GE22002: uncharacterized protein [K05093; EC 2.7.10.1]
- Dyak_GE22009: uncharacterized protein, isoform C [K12485]
- Dyak_Chmp1 (Dyak_GE22062): Chmp1 [K12197]
- Dyak_GE22134: uncharacterized protein [K12198]
- Dyak_GE22283: uncharacterized protein [K11981; EC 2.3.2.27]
- Dyak_GE22409: uncharacterized protein [K15053]
- Dyak_GE22410: uncharacterized protein [K15053]
- Dyak_GE22459: uncharacterized protein, isoform B [K07901]
- Dyak_GE22521: uncharacterized protein [K12194]
- Dyak_GE22867: uncharacterized protein [K11981; EC 2.3.2.27]
- Dyak_GE23289: uncharacterized protein [K04439]
- Dyak_GE23312: uncharacterized protein, isoform B [K12488]
- Dyak_GE23355: uncharacterized protein [K12184]
- Dyak_GE23385: uncharacterized protein [K11866; EC 3.4.19.12]
- Dyak_GE23436: uncharacterized protein [K07897; EC 3.6.5.2]
- Dyak_GE23653: uncharacterized protein [K12191]
- Dyak_Hsc70-4 (Dyak_GE24282): Hsc70-4 [K03283]
- Dyak_GE24343: uncharacterized protein [K05756]
- Dyak_GE24970: uncharacterized protein [K05087; EC 2.7.10.1]
- Dyak_AP-2sigma (Dyak_GE25002): AP-2sigma [K11827]
- Dyak_GE25059: uncharacterized protein, isoform C [K00910; EC 2.7.11.15]
- Dyak_GE25239: uncharacterized protein, isoform A [K05094; EC 2.7.10.1]
- Dyak_GE25363: uncharacterized protein [K12193]
- Dyak_GE25431: uncharacterized protein, isoform A [K19366]
- Dyak_GE25432: uncharacterized protein [K19366]
- Dyak_GE25454: uncharacterized protein, isoform A [K12185]
- Dyak_GE25564: uncharacterized protein [K11247]
- Dyak_GE25707: uncharacterized protein [K07904]
- Dyak_GE25711: uncharacterized protein, isoform A [K11839; EC 3.4.19.12]
- Dyak_GE25962: uncharacterized protein [K12479]
- Dyak_GE26203: uncharacterized protein [K03283]
- Dyak_GE26205: uncharacterized protein, isoform A [K17918]
- Dyak_GE26217: uncharacterized protein [K12483]
- Dyak_GE26242: uncharacterized protein [K03283]
- Dyak_GE27831: uncharacterized protein [K12495]
- Dyak_GE28181: uncharacterized protein [K18464]
- Dyak_GE28717: uncharacterized protein [K03283]
- Dyak_GE29027: uncharacterized protein [K03283]

This pathway is Endocytosis - Drosophila yakuba.
KEGG pathway dya04144
Class: Cellular Processes > Transport and catabolism
